# Nitrogen metabolism - Gordonia sp. KTR9
KEGG pathway gor00910
Organism: Gordonia sp. KTR9 (Prokaryotes > Bacteria > Actinomycetota > Gordonia)
Projected from a reference pathway through KEGG orthologs, so not all of it need apply to this organism.
Class: Metabolism > Energy metabolism

[Assimilatory nitrate reduction, nitrate => ammonia (module M00531, partly present)]
(1) Nitrate => Nitrite. Reaction R00791 or R00794 or R00796 or R00798. No gene is listed for this step.
(2) Nitrite => Ammonia. Ammonia + 3 NAD+ + 2 H2O <=> Nitrite + 3 NADH + 3 H+ (R00787, EC 1.7.1.15, 1.7.1.4). Catalysed by nitrite reductase (NADH) large subunit: KTR9_3535; nitrite reductase (NADH) small subunit: KTR9_3534; nitrite reductase [NAD(P)H] small subunit: KTR9_1307; nitrite reductase [NAD(P)H] large subunit: KTR9_1306. Alternatively: Ammonia + 3 NADP+ + 2 H2O <=> Nitrite + 3 NADPH + 3 H+ (R00789, EC 1.7.1.4). Catalysed by nitrite reductase [NAD(P)H] small subunit: KTR9_1307; nitrite reductase [NAD(P)H] large subunit: KTR9_1306.

[Further reactions]
Ammonia => L-Glutamine. ATP + L-Glutamate + Ammonia <=> ADP + Orthophosphate + L-Glutamine (R00253, EC 6.3.1.2). Catalysed by glutamine synthetase: KTR9_1224, KTR9_3071, KTR9_3076, KTR9_4675.
L-Glutamate <=> Ammonia. L-Glutamate + NAD+ + H2O <=> 2-Oxoglutarate + Ammonia + NADH + H+ (R00243, EC 1.4.1.2). Catalysed by glutamate dehydrogenase: KTR9_1954.
L-Glutamate <=> Ammonia. L-Glutamate + NADP+ + H2O <=> 2-Oxoglutarate + Ammonia + NADPH + H+ (R00248, EC 1.4.1.13, 1.4.1.4). Catalysed by glutamate dehydrogenase (NADP+): KTR9_2591; glutamate synthase (NADPH) large chain: KTR9_0114, KTR9_2939; glutamate synthase (NADPH) small chain: KTR9_0115, KTR9_2938.
L-Glutamine => L-Glutamate. 2 L-Glutamate + NADP+ <=> L-Glutamine + 2-Oxoglutarate + NADPH + H+ (R00114, EC 1.4.1.13). Catalysed by glutamate synthase (NADPH) large chain: KTR9_0114, KTR9_2939; glutamate synthase (NADPH) small chain: KTR9_0115, KTR9_2938.
CO2 => HCO3-. HCO3- + H+ <=> CO2 + H2O (R10092, EC 4.2.1.1). Catalysed by carbonic anhydrase: KTR9_0862, KTR9_3324, KTR9_4506.
HCO3- + Cyanate => Carbamate. Cyanate + H+ + HCO3- <=> CO2 + Carbamate (R03546, EC 4.2.1.104). Catalysed by cyanate lyase: KTR9_3426.
2-Nitropropane => Nitrite. Ethylnitronate + Oxygen + Reduced FMN <=> Acetaldehyde + Nitrite + FMN + H2O (R00025, EC 1.13.12.16). Catalysed by nitronate monooxygenase: KTR9_2501, KTR9_2787.

[Other genes on the map]
KTR9_3536: Nitrate/nitrite transporter [K02575]
